Clusters of the STRING functional association network
Organism: Trifolium pratense

Formation of the cornified envelope, and Triacylglycerol lipase, N-terminal: L195_g030302, L195_g032114, L195_g035996, L195_g038485, L195_g042573, L195_g024015, L195_g024522, L195_g000700, L195_g003205, L195_g004643
Lipase, eukaryotic, and Triacylglycerol lipase, N-terminal: L195_g030302, L195_g024015, L195_g024522, L195_g000700, L195_g003205
fatty-acyl-CoA metabolic process, and 3-Oxoacyl-[acyl-carrier-protein (ACP)] synthase III: L195_g056585, L195_g030807, L195_g031967, L195_g032701, L195_g034084, L195_g039305, L195_g020771, L195_g020977, L195_g024244, L195_g024340, L195_g001476, L195_g002047, L195_g002045, L195_g008537
fatty-acyl-CoA metabolic process, and Long-chain-alcohol O-fatty-acyltransferase activity: L195_g056585, L195_g031967, L195_g032701, L195_g020771, L195_g020977, L195_g024244, L195_g024340, L195_g002047
Eukaryotic Translation Termination, and OAS antiviral response: L195_g048995, L195_g027378, L195_g027841, L195_g035318, L195_g035812, L195_g038701, L195_g042007, L195_g018614, L195_g019314, L195_g020738, L195_g022500, L195_g000039, L195_g002517, L195_g006625, L195_g008393, L195_g009356, L195_g009441, L195_g012396, L195_g013675
Translation release factor complex, and OAS antiviral response: L195_g048995, L195_g027378, L195_g027841, L195_g035318, L195_g035812, L195_g038701, L195_g042007, L195_g018614, L195_g020738, L195_g000039, L195_g006625, L195_g009356, L195_g012396, L195_g013675
AMP-binding, and Epoxide hydrolase-like: L195_g062088, L195_g015337, L195_g016571, lipase-7, L195_g010007
OAS antiviral response, and eRF1, domain 1: L195_g027378, L195_g035318, L195_g042007, L195_g018614, L195_g020738
Glucose-methanol-choline oxidoreductase, and Methylesterase/Alpha-hydroxynitrile lyase: L195_g039055, L195_g040460, L195_g022220, L195_g002953, L195_g014595
Mixed, incl. Gdt1 family, and Methyltransferase FkbM: L195_g042814, L195_g026518, L195_g006858, L195_g006928, L195_g008739
Mixed, incl. Strigolactone metabolic process, and Response to karrikin: L195_g055255, L195_g027556, L195_g027591, L195_g028190, L195_g033214, L195_g016594, L195_g017754, L195_g019366, L195_g026528, L195_g026917, L195_g001379, L195_g013315
Mixed, incl. Strigolactone metabolic process, and Response to karrikin: L195_g027591, L195_g028190, L195_g016594, L195_g026528, L195_g026917, L195_g001379, L195_g013315
Mixed, incl. Two pore domain potassium channel, and Signal peptide processing: L195_g054613, L195_g038934, L195_g016887, L195_g020299, L195_g002193, L195_g013467
Mixed, incl. Wall-associated receptor kinase, and Transmembrane receptor protein tyrosine kinase activity: L195_g033290, L195_g033618, L195_g034436, L195_g034625, L195_g024144, L195_g025042, L195_g003810
Mixed, incl. Caspase domain, and Transmembrane receptor protein tyrosine kinase activity: L195_g049541, L195_g049859, L195_g058943, L195_g036056, L195_g004781
Mixed, incl. N4-(beta-N-acetylglucosaminyl)-L-asparaginase activity, and Rust resistance kinase Lr10: L195_g034074, L195_g045720, L195_g047103, L195_g021504, L195_g014746
Mixed, incl. Divergent subfamily of APPLE domains, and Receptor-like protein kinase ANXUR1-like: L195_g027363, L195_g030544, L195_g044324, L195_g015157, L195_g015427, L195_g023207, L195_g024743, L195_g025930, L195_g026596, L195_g001223, L195_g001284, L195_g002534, L195_g003699, L195_g005662, L195_g006374, L195_g006800, L195_g007262, L195_g008250, L195_g008866, L195_g012279, L195_g013451, L195_g014782
Mixed, incl. Receptor-like protein kinase ANXUR1-like, and Divergent subfamily of APPLE domains: L195_g027363, L195_g030544, L195_g044324, L195_g023207, L195_g025930, L195_g026596, L195_g001223, L195_g002534, L195_g003699, L195_g006374, L195_g007262, L195_g008250, L195_g008866, L195_g012279, L195_g013451, L195_g014782
Mixed, incl. Malectin domain, and Legume lectin domain: L195_g027363, L195_g023207, L195_g026596, L195_g001223, L195_g002534, L195_g006374, L195_g007262, L195_g008250, L195_g012279, L195_g013451, L195_g014782
Malectin domain, and Bulb-type mannose-specific lectin: L195_g023207, L195_g007262, L195_g008250, L195_g012279, L195_g014782
Translation release factor complex, and RLI, domain 1: L195_g048995, L195_g027841, L195_g035812, L195_g000039, L195_g006625, L195_g009356, L195_g013675
Apical plasma membrane, and S-locus glycoprotein domain: L195_g030544, L195_g044324, L195_g025930, L195_g003699, L195_g008866
Mixed, incl. Modified RING finger domain, and Ethylene-activated signaling pathway: L195_g032678, L195_g041323, L195_g017110, L195_g006457, L195_g014157
Receptor-like serine/threonine-protein kinase At4g25390-like, and PPM-type phosphatase, divalent cation binding: L195_g024070, L195_g025282, L195_g026727, L195_g001639, L195_g011633
Mixed, incl. Cilium, and Thioredoxin-like: L195_g055747, L195_g056760, L195_g033127, L195_g011047, L195_g010550
Mixed, incl. Myb family transcription factor HRS1-like, and VWA / Hh  protein intein-like: L195_g062591, L195_g029392, L195_g031132, L195_g034485, L195_g038080, L195_g042193, L195_g047543, L195_g024964, L195_g000640, L195_g014389
Mixed, incl. Myb family transcription factor HRS1-like, and Transcription factor RKD-like: L195_g062591, L195_g029392, L195_g031132, L195_g038080, L195_g047543
Tryptophan/tyrosine permease family, and Leucine-rich repeat, typical subtype: L195_g049678, L195_g056138, L195_g027142, L195_g029176, L195_g003965
Mostly uncharacterized, incl. Inorganic H+ pyrophosphatase, and Dehydrin, conserved site: dehydrin, L195_g059470, L195_g059589, L195_g052375, L195_g054208, L195_g029385, L195_g027252, L195_g031414, L195_g037170, L195_g040428, L195_g007251, L195_g020447, L195_g023307, L195_g013961
Receptor-like protein kinase ANXUR1-like, and Beta-glucosidase activity: L195_g059470, L195_g027252, L195_g031414, L195_g040428, L195_g020447
Mixed, incl. Inorganic H+ pyrophosphatase, and Dehydrin, conserved site: dehydrin, L195_g059589, L195_g037170, L195_g007251, L195_g013961
Protein SUPPRESSOR OF GENE SILENCING 3, and RLI, domain 1: L195_g019314, L195_g022500, L195_g002517, L195_g008393, L195_g009441
Mixed, incl. Receptor serine/threonine kinase binding, and Flower morphogenesis: L195_g031522, L195_g035460, L195_g036797, L195_g044149, L195_g018993, L195_g022988, L195_g000323, L195_g001840, L195_g001839, L195_g001880, L195_g007842, L195_g010398, L195_g011457
Flower morphogenesis, and Protein WUSCHEL-like: L195_g036797, L195_g044149, L195_g001840, L195_g001839, L195_g011457
Mixed, incl. Peroxidases heam-ligand binding site, and Berberine/berberine-like: L195_g048039, L195_g048722, L195_g050127, L195_g050527, L195_g054963, L195_g028305, L195_g029462, L195_g030682, L195_g031249, L195_g031354, peroxidase-14, L195_g033269, L195_g033426, peroxidase-16, L195_g034911, L195_g035185, L195_g037644, L195_g037928, L195_g038023, L195_g039588, L195_g040724, L195_g041708, L195_g045815, L195_g047449, L195_g014438, L195_g021006, L195_g021087, L195_g021973, L195_g022444, L195_g022804, L195_g022907, L195_g023299, L195_g023699, L195_g023983, L195_g025495, peroxidase-27, L195_g025783, L195_g025807, L195_g001912, L195_g006108, L195_g007483, L195_g009997, L195_g010465, L195_g011191, L195_g011395, L195_g014060
Mixed, incl. Secretory peroxidase, and Berberine/berberine-like: L195_g048039, L195_g048722, L195_g050127, L195_g050527, L195_g029462, L195_g030682, L195_g031249, L195_g031354, peroxidase-14, L195_g033269, L195_g033426, peroxidase-16, L195_g034911, L195_g035185, L195_g037644, L195_g037928, L195_g038023, L195_g039588, L195_g040724, L195_g041708, L195_g045815, L195_g014438, L195_g021087, L195_g021973, L195_g022444, L195_g022804, L195_g023699, L195_g023983, L195_g025495, peroxidase-27, L195_g025783, L195_g025807, L195_g001912, L195_g006108, L195_g007483, L195_g010465, L195_g011191, L195_g011395, L195_g014060
Mixed, incl. Berberine/berberine-like, and Hydrogen peroxide: L195_g048039, L195_g048722, L195_g050527, L195_g029462, L195_g030682, L195_g031249, L195_g031354, L195_g033269, L195_g033426, L195_g034911, L195_g037644, L195_g037928, L195_g038023, L195_g040724, L195_g041708, L195_g045815, L195_g014438, L195_g021087, L195_g021973, L195_g022444, L195_g022804, L195_g023699, L195_g023983, L195_g025495, peroxidase-27, L195_g025783, L195_g025807, L195_g001912, L195_g006108, L195_g007483, L195_g010465, L195_g011191, L195_g011395, L195_g014060
Berberine/berberine-like, and Hydrogen peroxide: L195_g048039, L195_g048722, L195_g050527, L195_g029462, L195_g030682, L195_g031354, L195_g033269, L195_g033426, L195_g034911, L195_g037644, L195_g037928, L195_g038023, L195_g040724, L195_g045815, L195_g014438, L195_g021087, L195_g021973, L195_g022804, L195_g023699, L195_g025495, L195_g025783, L195_g025807, L195_g001912, L195_g006108, L195_g007483, L195_g011191, L195_g011395, L195_g014060
Mixed, incl. Hydrogen peroxide, and Berberine/berberine-like: L195_g048722, L195_g029462, L195_g030682, L195_g031354, L195_g033426, L195_g034911, L195_g038023, L195_g045815, L195_g021087, L195_g021973, L195_g022804, L195_g001912, L195_g011395
Mucilage extrusion from seed coat, and FAD-binding, type PCMH, subdomain 1: L195_g033426, L195_g038023, L195_g045815, L195_g021973, L195_g001912
